Pantothenate/CoA biosynthesis in Aquaspirillum LM1

Genome GCF_002002905.1 (Betaproteobacteria); 6 of 13 orthologous groups present.

- PanB, Ketopantoate hydroxymethyltransferase (COG0413; EC 2.1.2.11): BXU06_RS08590 (WP_077298670.1, 263 aa)
- PanD, Aspartate 1-decarboxylase (COG0853; EC 4.1.1.11): BXU06_RS08580 (WP_077298666.1, 127 aa)
- PanC, Pantothenate synthetase (pantoate--beta-alanine ligase, AMP-forming) (COG0414; EC 6.3.2.1): BXU06_RS08585 (WP_077298668.1, 277 aa)
- CoaBC, Phosphopantothenoylcysteine synthetase (COG0452; EC 4.1.1.36;EC 6.3.2.5): BXU06_RS05525 (WP_077297593.1, 394 aa)
- CoaD, Phosphopantetheine adenylyltransferase (COG0669; EC 2.7.7.3): BXU06_RS11640 (WP_077299710.1, 173 aa)
- CoaE, Dephospho-CoA kinase (COG0237; EC 2.7.1.24): BXU06_RS02625 (WP_077296551.1, 215 aa)
Not found in this genome: PanE (COG1893), GadA (COG0076), aPPS (COG1701), CoaA (COG1072), PanK (COG5146), PoK (COG1829), CAB4 (COG1019)
